Lipid metabolism > lipid degradation > fatty acid degradation > alternative beta-oxidation
Brassica rapa, MapMan bin assignment (PLAZA 5.0)

Identifier: 5.7.3.3
Parent bin: Lipid metabolism > lipid degradation > fatty acid degradation
Child terms with annotated genes: Lipid metabolism > lipid degradation > fatty acid degradation > alternative beta-oxidation > monofunctional enoyl-CoA hydratase (1); Lipid metabolism > lipid degradation > fatty acid degradation > alternative beta-oxidation > monofunctionial hydroxyacyl-CoA dehydrogenase (1)

Lipid metabolism > lipid degradation > fatty acid degradation > alternative beta-oxidation > monofunctional enoyl-CoA hydratase (1):
- BraA07t31701Z

Lipid metabolism > lipid degradation > fatty acid degradation > alternative beta-oxidation > monofunctionial hydroxyacyl-CoA dehydrogenase (1):
BraA05t22852Z
